Pathway: RNA polymerase II transcription termination pathway
Species: Heterocephalus glaber
Database: Rat Genome Database Pathway Ontology annotations
Description: Termination of transcription is important for partitioning the genome and maintaining adequate expression of neighboring genes.
Identifier: PW:0001332
Parent terms: part of RNA polymerase II transcription pathway
Evidence codes: ISO sequence orthology

Genes annotated directly (18):
- Clp1 (cleavage factor polyribonucleotide kinase subunit 1): ISO PMID:21957020
- Cpsf1 (cleavage and polyadenylation specific factor 1): ISO PMID:21957020
- Cpsf2 (cleavage and polyadenylation specific factor 2): ISO PMID:21957020
- Cpsf3 (cleavage and polyadenylation specific factor 3): ISO PMID:21957020
- Cpsf4 (cleavage and polyadenylation specific factor 4): ISO PMID:21957020
- Cpsf6 (cleavage and polyadenylation specific factor 6): ISO PMID:21957020
- Cpsf7 (cleavage and polyadenylation specific factor 7): ISO PMID:21957020
- Cstf1 (cleavage stimulation factor subunit 1): ISO PMID:21957020
- Cstf2 (cleavage stimulation factor subunit 2): ISO PMID:21957020
- Cstf2t (cleavage stimulation factor subunit 2 tau variant): ISO PMID:21957020
- Cstf3 (cleavage stimulation factor subunit 3): ISO PMID:21957020
- Dxo (decapping exoribonuclease): ISO PMID:21957020
- Fip1l1 (factor interacting with PAPOLA and CPSF1): ISO PMID:21957020
- Nudt21 (nudix hydrolase 21): ISO PMID:21957020
- Pcf11 (PCF11 cleavage and polyadenylation factor subunit): ISO PMID:21957020
- Sympk (symplekin scaffold protein): ISO PMID:21957020
- Wdr33 (WD repeat domain 33): ISO PMID:21957020
- Xrn2 (5'-3' exoribonuclease 2): ISO PMID:21957020
